A KEGG organism pathway
Organism: Corynebacterium confusum (Prokaryotes > Bacteria > Actinomycetota > Corynebacterium)
Projected from a reference pathway through KEGG orthologs, so not all of it need apply to this organism.

## Reaction sequence 1 (genes listed for only part of it)
1. L-Aspartate => 4-Phospho-L-aspartate. ATP + L-Aspartate <=> ADP + 4-Phospho-L-aspartate (R00480, EC 2.7.2.4). Catalysed by aspartate kinase: lysC (CCONF_00965).
2. 4-Phospho-L-aspartate => L-Aspartate 4-semialdehyde. L-Aspartate 4-semialdehyde + Orthophosphate + NADP+ <=> 4-Phospho-L-aspartate + NADPH + H+ (R02291, EC 1.2.1.11). Catalysed by aspartate-semialdehyde dehydrogenase: asd (CCONF_00970).
3. L-Aspartate 4-semialdehyde <=> L-Homoserine. L-Homoserine + NAD+ <=> L-Aspartate 4-semialdehyde + NADH + H+ (R01773, EC 1.1.1.3). Catalysed by homoserine dehydrogenase: hom (CCONF_04885). Alternatively: L-Homoserine + NADP+ <=> L-Aspartate 4-semialdehyde + NADPH + H+ (R01775, EC 1.1.1.3). Catalysed by homoserine dehydrogenase: hom.
4. L-Homoserine <=> O-Succinyl-L-homoserine. Succinyl-CoA + L-Homoserine <=> CoA + O-Succinyl-L-homoserine (R01777, EC 2.3.1.46). Catalysed by homoserine O-acetyltransferase/O-succinyltransferase: metX (CCONF_02540).
5. O-Succinyl-L-homoserine => L-Cystathionine. O-Succinyl-L-homoserine + L-Cysteine <=> L-Cystathionine + Succinate (R03260, EC 2.5.1.48). Catalysed by cystathionine gamma-synthase: metB (CCONF_09135).
6. From the product of step 3: L-Homoserine => O-Phospho-L-homoserine. ATP + L-Homoserine <=> ADP + O-Phospho-L-homoserine (R01771, EC 2.7.1.39). Catalysed by homoserine kinase: thrB (CCONF_04890).
7. O-Phospho-L-homoserine => L-Cystathionine. Reaction R13363. No gene is listed for this step.
8. L-Cystathionine => L-Homocysteine. L-Cystathionine + H2O <=> L-Homocysteine + Ammonia + Pyruvate (R01286, EC 4.4.1.13). Catalysed by cysteine-S-conjugate beta-lyase: patB (CCONF_08735).
9. L-Homocysteine => L-Methionine. 5-Methyltetrahydropteroyltri-L-glutamate + L-Homocysteine <=> Tetrahydropteroyltri-L-glutamate + L-Methionine (R04405, EC 2.1.1.14). Catalysed by 5-methyltetrahydropteroyltriglutamate--homocysteine methyltransferase: xecA1 (CCONF_07730), metE (CCONF_00135).

## Reaction sequence 2
1. L-Serine <=> O-Acetyl-L-serine. L-Serine + Acetyl-CoA <=> O-Acetyl-L-serine + CoA (R00586, EC 2.3.1.30). Catalysed by serine O-acetyltransferase: cysE (CCONF_09550).
2. O-Acetyl-L-serine + Hydrogen sulfide => L-Cysteine. O-Acetyl-L-serine + Hydrogen sulfide <=> L-Cysteine + Acetate (R00897, EC 2.5.1.47). Catalysed by cysteine synthase: cysK1 (CCONF_09545).

## Reaction sequence 3 (genes listed for only part of it)
1. L-Methionine => S-Adenosyl-L-methionine. Orthophosphate + Diphosphate + S-Adenosyl-L-methionine <=> ATP + L-Methionine + H2O (R00177, EC 2.5.1.6). Catalysed by S-adenosylmethionine synthetase: metK (CCONF_06405).
2. S-Adenosyl-L-methionine => S-Adenosyl-L-homocysteine. Reaction R10404. No gene is listed for this step.
3. S-Adenosyl-L-homocysteine => S-Ribosyl-L-homocysteine. S-Adenosyl-L-homocysteine + H2O <=> S-Ribosyl-L-homocysteine + Adenine (R00194, EC 3.2.2.9). Catalysed by adenosylhomocysteine nucleosidase: mtnN (CCONF_10465).
4. S-Ribosyl-L-homocysteine => L-Homocysteine. S-Ribosyl-L-homocysteine <=> (S)-4,5-Dihydroxypentane-2,3-dione + L-Homocysteine (R01291, EC 4.4.1.21). Catalysed by S-ribosylhomocysteine lyase: luxS (CCONF_01320).
5. L-Homocysteine => L-Cystathionine. Reaction R10305. No gene is listed for this step.
6. L-Cystathionine <=> L-Cysteine. Reaction R01001. No gene is listed for this step.

## Further reactions
- 5'-Methylthioadenosine => 5-Methylthio-D-ribose. 5'-Methylthioadenosine + H2O <=> Adenine + 5-Methylthio-D-ribose (R01401, EC 3.2.2.9). Catalysed by adenosylhomocysteine nucleosidase: mtnN.
- 5'-Methylthioadenosine => S-Methyl-5-thio-D-ribose 1-phosphate. 5'-Methylthioadenosine + Orthophosphate <=> Adenine + S-Methyl-5-thio-D-ribose 1-phosphate (R01402, EC 2.4.2.28). Catalysed by purine-nucleoside/S-methyl-5'-thioadenosine phosphorylase / adenosine deaminase: yfiH (CCONF_07820).
- Methanethiol => L-Methionine. O-Acetyl-L-homoserine + Methanethiol <=> L-Methionine + Acetate (R00651, EC 2.5.1.49). Catalysed by O-acetylhomoserine (thiol)-lyase: metZ (CCONF_02545).
- L-Homoserine => O-Acetyl-L-homoserine. Acetyl-CoA + L-Homoserine <=> CoA + O-Acetyl-L-homoserine (R01776, EC 2.3.1.31). Catalysed by homoserine O-acetyltransferase/O-succinyltransferase: metX.
- O-Acetyl-L-homoserine => L-Homocysteine. O-Acetyl-L-homoserine + Hydrogen sulfide <=> L-Homocysteine + Acetate (R01287, EC 2.5.1.49). Catalysed by O-acetylhomoserine (thiol)-lyase: metZ.
- O-Acetyl-L-homoserine => L-Homocysteine. O-Acetyl-L-homoserine + Thiosulfate + Thioredoxin + H+ <=> L-Homocysteine + Sulfite + Thioredoxin disulfide + Acetate (R02026). Catalysed by cystathionine gamma-synthase: metB; O-acetylhomoserine (thiol)-lyase: metZ.
- O-Acetyl-L-homoserine => L-Cystathionine. O-Acetyl-L-homoserine + L-Cysteine <=> L-Cystathionine + Acetate (R03217, EC 2.5.1.48). Catalysed by cystathionine gamma-synthase: metB.
- O-Succinyl-L-homoserine => 2-Oxobutanoate. O-Succinyl-L-homoserine + H2O <=> 2-Oxobutanoate + Succinate + Ammonia (R00999, EC 2.5.1.48). Catalysed by cystathionine gamma-synthase: metB.
- 2-Oxobutanoate <=> (S)-2-Aminobutanoate. (S)-2-Aminobutanoate + 2-Oxoglutarate <=> 2-Oxobutanoate + L-Glutamate (R10991, EC 2.6.1.42). Catalysed by branched-chain amino acid aminotransferase: ilvE1 (CCONF_08030).
- O-Succinyl-L-homoserine => L-Homocysteine. O-Succinyl-L-homoserine + Hydrogen sulfide <=> L-Homocysteine + Succinate (R01288, EC 2.5.1.48). Catalysed by cystathionine gamma-synthase: metB.
- L-Cysteine <=> Pyruvate. L-Cysteine + H2O <=> Hydrogen sulfide + Pyruvate + Ammonia (R00782, EC 4.4.1.13). Catalysed by cysteine-S-conjugate beta-lyase: patB.
- Mercaptopyruvate => 3-Mercaptolactate. 3-Mercaptolactate + NAD+ <=> Mercaptopyruvate + NADH + H+ (R03104, EC 1.1.1.27). Catalysed by L-lactate dehydrogenase: ldh (CCONF_10285).
- Mercaptopyruvate => Pyruvate. Mercaptopyruvate + Thioredoxin <=> Hydrogen sulfide + Pyruvate + Thioredoxin disulfide (R03105, EC 2.8.1.2). Catalysed by thiosulfate/3-mercaptopyruvate sulfurtransferase: sseA2 (CCONF_10355), sseA1 (CCONF_02745).
- L-Cystine => Thiocysteine. L-Cystine + H2O <=> Pyruvate + Ammonia + Thiocysteine (R02408, EC 4.4.1.13). Catalysed by cysteine-S-conjugate beta-lyase: patB.
- L-Serine => Dehydroalanine. L-Serine <=> Dehydroalanine + H2O (R00590, EC 4.3.1.17). Catalysed by L-serine dehydratase: sdaA (CCONF_04130), sdaB (CCONF_06570), tdcG (CCONF_02380).
- O-Phospho-L-serine <=> 3-Phosphonooxypyruvate. O-Phospho-L-serine + 2-Oxoglutarate <=> 3-Phosphonooxypyruvate + L-Glutamate (R04173, EC 2.6.1.52). Catalysed by phosphoserine aminotransferase: serC (CCONF_03615).
- 3-Phosphonooxypyruvate <=> 3-Phospho-D-glycerate. 3-Phospho-D-glycerate + NAD+ <=> 3-Phosphonooxypyruvate + NADH + H+ (R01513, EC 1.1.1.95). Catalysed by D-3-phosphoglycerate dehydrogenase / 2-oxoglutarate reductase: serA (CCONF_05305).
- O-Phospho-L-serine => L-Cysteine. O-Phospho-L-serine + Hydrogen sulfide <=> L-Cysteine + Orthophosphate (R07274, EC 2.5.1.47). Catalysed by cysteine synthase: cysK1.
- (2R)-3-Sulfolactate <=> 3-Sulfopyruvate. (2R)-3-Sulfolactate + NAD+ <=> 3-Sulfopyruvate + NADH + H+ (R07136, EC 1.1.1.37). Catalysed by malate dehydrogenase: mdh (CCONF_09010).

The pathway described above: Cysteine and methionine metabolism - Corynebacterium confusum
KEGG pathway ccou00270
Class: Metabolism > Amino acid metabolism

## Modules complete in this genome
- Cysteine biosynthesis, serine => cysteine (M00021)
- Methionine biosynthesis, aspartate => homoserine => methionine (M00017)
